Galactose metabolism in Peptostreptococcus stomatis DSM 17678

Class: Carbohydrate metabolism. Proteins placed by automatic annotation (unreviewed entries).

Member: UDP-glucose 4-epimerase (EC 5.1.3.2). Genes: galE (HMPREF0634_1082, E0E2U3)
  UDP-alpha-D-glucose = UDP-alpha-D-galactose [RHEA:22168]
